Chromatin organisation > nucleosome remodeling > SWI/SNF chromatin remodeling complexes > core modules > component SWI3
Magnolia biondii, MapMan bin assignment (PLAZA 5.0)

Identifier: 12.4.1.1.2
Parent bin: Chromatin organisation > nucleosome remodeling > SWI/SNF chromatin remodeling complexes > core modules

Genes assigned to this bin (6):
- MBI01_g28403_MAGBIO
- MBI02_g15366_MAGBIO
- MBI06_g35523_MAGBIO
- MBI07_g02002_MAGBIO
- MBI07_g36514_MAGBIO
- MBI07_g40341_MAGBIO
